MapMan bin: Cellular respiration > glycolysis > methylglyoxal degradation > lactoyl-glutathione lyase (GLX1)
Species: Oryza sativa ssp. indica
Database: MapMan bin assignment (PLAZA 5.0)
Identifier: 2.1.2.1
Parent bin: Cellular respiration > glycolysis > methylglyoxal degradation

Genes assigned to this bin (4):
- OsR498G0203417000.01
- OsR498G0815347200.01
- OsR498G0510083800.01
- OsR498G0510361400.01
